# Cell cycle organisation > organellar DNA replication > type-Ia DNA topoisomerase

Organism: Davidia involucrata
Source: MapMan bin assignment (PLAZA 5.0)

Genes assigned to this bin (2):
- Dinv37488
- Dinv38803

Identifier: 13.5.4
Parent bin: Cell cycle organisation > organellar DNA replication
